NAD(+) biosynthesis in Trichococcus palustris

Class: Cofactor biosynthesis. Proteins placed by automatic annotation (unreviewed entries).

Sub-pathway: iminoaspartate from L-aspartate (oxidase route)
Step 1 of 1: L-aspartate oxidase (EC 1.4.3.16). Genes: Tpal_1215 (A0A143YIY7)
  L-aspartate + O2 = iminosuccinate + H2O2 [RHEA:25876]

Sub-pathway: nicotinate D-ribonucleotide from nicotinate
Step 1 of 1: nicotinate phosphoribosyltransferase (EC 6.3.4.21). Genes: Tpal_1374 (A0A143YI17)
  5-phospho-alpha-D-ribose 1-diphosphate + nicotinate + ATP + H2O = nicotinate beta-D-ribonucleotide + ADP + phosphate + diphosphate [RHEA:36163]

Sub-pathway: nicotinate D-ribonucleotide from quinolinate
Step 1 of 1: nicotinate-nucleotide diphosphorylase (carboxylating) (EC 2.4.2.19). Genes: Tpal_1216 (A0A143YJT5)
  nicotinate beta-D-ribonucleotide + CO2 + diphosphate = quinolinate + 5-phospho-alpha-D-ribose 1-diphosphate + 2 H(+) [RHEA:12733]

Sub-pathway: deamido-NAD(+) from nicotinate D-ribonucleotide
Step 1 of 1: nicotinate-nucleotide adenylyltransferase (EC 2.7.7.18). Genes: nadD (Tpal_1774, A0A143YNI9)
  nicotinate beta-D-ribonucleotide + ATP + H(+) = deamido-NAD(+) + diphosphate [RHEA:22860]

Sub-pathway: NAD(+) from deamido-NAD(+) (L-Gln route)
Step 1 of 1: NAD(+) synthase (glutamine-hydrolyzing) (EC 6.3.5.1). Genes: nadE (Tpal_619, A0A143YCB7)
  deamido-NAD(+) + L-glutamine + ATP + H2O = L-glutamate + AMP + diphosphate + NAD(+) + H(+) [RHEA:24384]

Sub-pathway: NAD(+) from deamido-NAD(+) (ammonia route)
Step 1 of 1: NAD(+) synthase (EC 6.3.1.5). Genes: nadE (Tpal_1375, A0A143YKK3)
  deamido-NAD(+) + NH4(+) + ATP = AMP + diphosphate + NAD(+) + H(+) [RHEA:21188]

Not placed at a step:
Other members. Genes: Tpal_1144 (A0A143YFG9), Tpal_1214 (A0A143YJG2)
